GDP-L-fucose biosynthesis via de novo pathway in Massilia aurea

Class: Nucleotide-sugar biosynthesis. Proteins placed by automatic annotation (unreviewed entries).

Sub-pathway: GDP-L-fucose from GDP-alpha-D-mannose
Step 2 of 2: GDP-L-fucose synthase (EC 1.1.1.271). Genes: fcl (NM04_12335, A0A422QKM2)
  GDP-beta-L-fucose + NADP(+) = GDP-4-dehydro-alpha-D-rhamnose + NADPH + H(+) [RHEA:18885]
